One subsystem of EMBL GEMs Coleofasciculus chthonoplastes PCC 7420, a genome-scale metabolic model of Coleofasciculus chthonoplastes PCC 7420: 6 reactions and 12 genes.
The model file names no subsystems; reactions are grouped by the subsystem or pathway that their identifiers have in BiGG, VMH, KEGG or MetaCyc, so a group may be only a fragment of its pathway.

1. Alanine racemase, EC 5.1.1.1
   L-Alanine <-> D-Alanine  (cytosol)
   Genes: WP_006104013.1

2. Aspartate semialdehyde dehydrogenase  irreversible, EC 1.2.1.11
   4-Phospho-L-aspartate + H+ + Nicotinamide adenine dinucleotide phosphate - reduced -> L-Aspartate 4-semialdehyde + Nicotinamide adenine dinucleotide phosphate + Phosphate  (cytosol)
   Genes: WP_006104370.1

3. L-asparaginase, EC 3.5.1.38
   L-Asparagine + H2O -> L-Aspartate + Ammonium  (cytosol)
   Genes: WP_006105672.1

4. Asparagine synthase (glutamine-hydrolysing), EC 6.3.5.4
   L-Aspartate + ATP + L-Glutamine + H2O -> AMP + L-Asparagine + L-Glutamate + H+ + Diphosphate  (cytosol)
   Genes: WP_006098850.1 or WP_006098934.1 or WP_006099526.1 or WP_006103956.1

5. Aspartate transaminase, EC 2.6.1.1
   2-Oxoglutarate + L-Aspartate <-> L-Glutamate + Oxaloacetate  (cytosol)
   Genes: WP_006097863.1 or WP_006099023.1 or WP_006102319.1 or WP_044207654.1

6. L-aspartase, EC 4.3.1.1
   L-Aspartate -> Fumarate + Ammonium  (cytosol)
   Genes: WP_006101364.1

Subsystem: Alanine and Aspartate Metabolism